UMP biosynthesis via de novo pathway in Agromyces binzhouensis

Class: Pyrimidine metabolism. Proteins placed by automatic annotation (unreviewed entries).

Sub-pathway: (S)-dihydroorotate from bicarbonate
Step 1 of 3: carbamoyl-phosphate synthase (glutamine-hydrolyzing) (EC 6.3.5.5); glutaminase (EC 3.5.1.2). Genes: carA (ESO86_05085, A0A4Q2JRR7)
  hydrogencarbonate + L-glutamine + 2 ATP + H2O = carbamoyl phosphate + L-glutamate + 2 ADP + phosphate + 2 H(+) [RHEA:18633]
  L-glutamine + H2O = L-glutamate + NH4(+) [RHEA:15889]
Step 1 of 3: carbamoyl-phosphate synthase (glutamine-hydrolyzing) (EC 6.3.5.5); carbamoyl-phosphate synthase (ammonia) (EC 6.3.4.16). Genes: carB (ESO86_05080, A0A4Q2JTG8)
  hydrogencarbonate + L-glutamine + 2 ATP + H2O = carbamoyl phosphate + L-glutamate + 2 ADP + phosphate + 2 H(+) [RHEA:18633]
  hydrogencarbonate + NH4(+) + 2 ATP = carbamoyl phosphate + 2 ADP + phosphate + 2 H(+) [RHEA:18029]
Step 2 of 3: aspartate carbamoyltransferase (EC 2.1.3.2). Genes: pyrB (ESO86_05100, A0A4Q2JSZ4)
  carbamoyl phosphate + L-aspartate = N-carbamoyl-L-aspartate + phosphate + H(+) [RHEA:20013]
Step 3 of 3: dihydroorotase (EC 3.5.2.3). Genes: pyrC (ESO86_05095, A0A4Q2JUJ9)
  (S)-dihydroorotate + H2O = N-carbamoyl-L-aspartate + H(+) [RHEA:24296]

Sub-pathway: orotate from (S)-dihydroorotate (quinone route)
Step 1 of 1: dihydroorotate dehydrogenase (quinone) (EC 1.3.5.2). Genes: pyrD (ESO86_03840, A0A4V1QSZ2)
  (S)-dihydroorotate + a quinone = orotate + a quinol [RHEA:30187]

Sub-pathway: UMP from orotate
Step 1 of 2: orotate phosphoribosyltransferase (EC 2.4.2.10). Genes: pyrE (ESO86_05165, A0A4Q2JRR1)
  orotidine 5'-phosphate + diphosphate = orotate + 5-phospho-alpha-D-ribose 1-diphosphate [RHEA:10380]
Step 2 of 2: orotidine-5'-phosphate decarboxylase (EC 4.1.1.23). Genes: pyrF (ESO86_05075, A0A4Q2JS69)
  orotidine 5'-phosphate + H(+) = UMP + CO2 [RHEA:11596]
